Organism: Erigeron canadensis
Source: MapMan bin assignment (PLAZA 5.0)

Component RAD9 (1):
ECA246G4331

Component RAD1-LIKE (1):
ECA246G4850

Component HUS1 (1):
ECA232G3059

MapMan bin: DNA damage response > DNA damage sensing and signalling > DNA damage checkpoint activation > 9-1-1 DNA damage sensor complex
Identifier: 14.1.3.2
Parent bin: DNA damage response > DNA damage sensing and signalling > DNA damage checkpoint activation
Child terms with annotated genes: DNA damage response > DNA damage sensing and signalling > DNA damage checkpoint activation > 9-1-1 DNA damage sensor complex > component RAD9 (1); DNA damage response > DNA damage sensing and signalling > DNA damage checkpoint activation > 9-1-1 DNA damage sensor complex > component RAD1-LIKE (1); DNA damage response > DNA damage sensing and signalling > DNA damage checkpoint activation > 9-1-1 DNA damage sensor complex > component HUS1 (1)
